Epithelial cell signaling in Helicobacter pylori infection - Nyctereutes procyonoides (raccoon dog)
KEGG pathway npo05120
Organism: Nyctereutes procyonoides (raccoon dog) (Eukaryotes > Animals > Mammals > Carnivora)
Projected from a reference pathway through KEGG orthologs, so not all of it need apply to this organism.
Class: Human Diseases > Infectious disease: bacterial

Interactions and regulation (reference wiring, genes placed by orthology)
  F11R group (F11R, JAM2, JAM3, IGSF5) binds TJP1.
  ADAM17 activates HBEGF.
  HBEGF activates EGFR.
  CXCL8 activates CXCR2/129522942 [CXCR1].
  CXCR2/129522942 [CXCR1] acts indirectly on ADAM10.
  ADAM10 activates HBEGF.
  CSK inhibits SRC/LYN.
  PAK1 activates MAP3K14.
  PAK1 acts indirectly on MAP2K4 (phosphorylation).
  MAP3K14 activates the complex of CHUK + IKBKG + IKBKB by phosphorylation.
  MAP2K4 activates MAPK9/MAPK10/MAPK8 by phosphorylation.
  MAPK9/MAPK10/MAPK8 activates JUN.
  JUN induces expression of CXCL8 and 129519109 [CXCL1_2_3]/129520159 [CXCL1_2_3]/129520255 [CXCL1_2_3].
  CHUK phosphorylates NFKBIA.
  NFKBIA dissociates from NFKB1/RELA.
  NFKB1/RELA induces expression of CCL5, 129519109 [CXCL1_2_3]/129520159 [CXCL1_2_3]/129520255 [CXCL1_2_3] and CXCL8.
  IKBKB phosphorylates NFKBIA.
  MAPK11 group (MAPK11, MAPK12, MAPK13, MAPK14) induces expression of CXCL8 and 129519109 [CXCL1_2_3]/129520159 [CXCL1_2_3]/129520255 [CXCL1_2_3].
  PTPRZ1 acts indirectly on GIT1 (phosphorylation).
  NOD1 acts indirectly on NFKB1/RELA.
  ATP6V1H group (ATP6V1H, ATP6V1A, ATP6V0D2, ATP6V0D1, ATP6V1B2, ATP6V1B1, ATP6V1C1, ATP6V1C2, ATP6V1D, ATP6V1F, ATP6V1G1, ATP6V1G3, ATP6V1G2, ATP6V0E2, TCIRG1, ATP6V0A2, ATP6V0A1, ATP6V0A4, ATP6V0C, ATP6V0B, ATP6AP1, 129510537 [ATPeV1E], 129503721 [ATPeV0E], 129520551 [ATPeV0E]) is linked to H+ (relation type not given).

Genes
  PLCG1 (129493567): 1-phosphatidylinositol 4,5-bisphosphate phosphodiesterase gamma-1 isoform X1 [K01116; EC 3.1.4.11]
  ATP6V1H (129505341): V-type H+-transporting ATPase subunit H [K02144]
  ATP6V1A (129503673): V-type H+-transporting ATPase subunit A [K02145; EC 7.1.2.2]
  ATP6V0D2 (129495723): V-type H+-transporting ATPase subunit d [K02146]
  ATP6V0D1 (129497414): V-type H+-transporting ATPase subunit d [K02146]
  ATP6V1B2 (129493782): V-type H+-transporting ATPase subunit B [K02147]
  ATP6V1B1 (129511294): V-type H+-transporting ATPase subunit B [K02147]
  ATP6V1C1 (129495761): V-type H+-transporting ATPase subunit C [K02148]
  ATP6V1C2 (129510942): V-type H+-transporting ATPase subunit C [K02148]
  ATP6V1D (129496014): V-type H+-transporting ATPase subunit D [K02149]
  129510537: LOW QUALITY PROTEIN: V-type proton ATPase subunit E 1-like [K02150]
  ATP6V1F (129498187): V-type H+-transporting ATPase subunit F [K02151]
  ATP6V1G1 (129495153): V-type H+-transporting ATPase subunit G [K02152]
  ATP6V1G3 (129506006): V-type H+-transporting ATPase subunit G [K02152]
  ATP6V1G2 (129512617): V-type H+-transporting ATPase subunit G [K02152]
  129503721: V-type proton ATPase subunit e 1-like [K02153]
  ATP6V0E2 (129515697): V-type proton ATPase subunit e 2 [K02153]
  129520551: LOW QUALITY PROTEIN: V-type proton ATPase subunit e 1-like [K02153]
  TCIRG1 (129503075): V-type H+-transporting ATPase subunit a [K02154]
  ATP6V0A2 (129507732): V-type H+-transporting ATPase subunit a [K02154]
  ATP6V0A1 (129512464): V-type H+-transporting ATPase subunit a [K02154]
  ATP6V0A4 (129515872): V-type H+-transporting ATPase subunit a [K02154]
  ATP6V0C (129520292): V-type H+-transporting ATPase 16kDa proteolipid subunit [K02155]
  CASP3 (129503548): caspase-3 isoform X1 [K02187; EC 3.4.22.56]
  NFKB1 (129521190): nuclear factor NF-kappa-B p105 subunit isoform X1 [K02580]
  ATP6V0B (129520674): V-type H+-transporting ATPase 21kDa proteolipid subunit [K03661]
  ATP6AP1 (129518833): V-type H+-transporting ATPase S1 subunit [K03662]
  129522942: C-X-C chemokine receptor type 2-like [K04175]
  EGFR (129494118): epidermal growth factor receptor isoform X1 [K04361; EC 2.7.10.1]
  RAC1 (129519689): ras-related C3 botulinum toxin substrate 1 isoform X1 [K04392]
  CDC42 (129514007): cell division control protein 42 homolog isoform X1 [K04393]
  129520729: cell division control protein 42 homolog [K04393]
  PAK1 (129506775): serine/threonine-protein kinase PAK 1 [K04409; EC 2.7.11.1]
  MAP2K4 (129497178): dual specificity mitogen-activated protein kinase kinase 4 isoform X1 [K04430; EC 2.7.12.2]
  MAPK9 (129494670): mitogen-activated protein kinase 9 isoform X1 [K04440; EC 2.7.11.24]
  MAPK10 (129501796): mitogen-activated protein kinase 10 isoform X1 [K04440; EC 2.7.11.24]
  MAPK8 (129522825): mitogen-activated protein kinase 8 isoform X1 [K04440; EC 2.7.11.24]
  MAPK11 (129511619): mitogen-activated protein kinase 11 isoform X1 [K04441; EC 2.7.11.24]
  MAPK12 (129511620): mitogen-activated protein kinase 12 isoform X1 [K04441; EC 2.7.11.24]
  MAPK13 (129512956): mitogen-activated protein kinase 13 isoform X1 [K04441; EC 2.7.11.24]
  MAPK14 (129512957): mitogen-activated protein kinase 14 isoform X1 [K04441; EC 2.7.11.24]
  JUN (129497811): transcription factor Jun [K04448]
  MAP3K14 (129512996): mitogen-activated protein kinase kinase kinase 14 isoform X1 [K04466; EC 2.7.11.25]
  CHUK (129493669): inhibitor of nuclear factor kappa-B kinase subunit alpha isoform X1 [K04467; EC 2.7.11.10]
  NFKBIA (129499457): NF-kappa-B inhibitor alpha [K04734]
  RELA (129503049): transcription factor p65 isoform X1 [K04735]
  CXCR2 (129522941): C-X-C chemokine receptor type 2 [K05050]
  MET (129502777): LOW QUALITY PROTEIN: hepatocyte growth factor receptor [K05099; EC 2.7.10.1]
  129519109: C-X-C motif chemokine 1/2/3 [K05505]
  129520159: C-X-C motif chemokine 1/2/3 [K05505]
  129520255: C-X-C motif chemokine 1/2/3 [K05505]
  TJP1 (129510301): tight junction protein ZO-1 isoform X1 [K05701]
  SRC (129494438): proto-oncogene tyrosine-protein kinase Src [K05704; EC 2.7.10.2]
  CSK (129506391): C-terminal Src kinase [K05728; EC 2.7.10.4]
  GIT1 (129513343): ARF GTPase-activating protein GIT1 [K05737]
  LYN (129505366): tyrosine-protein kinase Lyn isoform X1 [K05854; EC 2.7.10.2]
  PLCG2 (129497753): 1-phosphatidylinositol 4,5-bisphosphate phosphodiesterase gamma-2 [K05859; EC 3.1.4.11]
  ADAM17 (129510838): disintegrin and metalloproteinase domain-containing protein 17 isoform X1 [K06059; EC 3.4.24.86]
  F11R (129515203): junctional adhesion molecule A isoform X1 [K06089]
  ADAM10 (129506397): disintegrin and metalloproteinase domain-containing protein 10 [K06704; EC 3.4.24.81]
  JAM2 (129502038): junctional adhesion molecule B isoform X1 [K06735]
  JAM3 (129497867): junctional adhesion molecule C [K06785]
  IGSF5 (129501989): immunoglobulin superfamily member 5 isoform X1 [K06786]
  IKBKB (129515857): inhibitor of nuclear factor kappa-B kinase subunit beta isoform X1 [K07209; EC 2.7.11.10]
  IKBKG (129517602): NF-kappa-B essential modulator isoform X1 [K07210]
  129497322: tyrosine-protein phosphatase non-receptor type 11-like [K07293; EC 3.1.3.48]
  PTPN11 (129507762): tyrosine-protein phosphatase non-receptor type 11 [K07293; EC 3.1.3.48]
  PTPRZ1 (129502824): receptor-type tyrosine-protein phosphatase zeta [K08114; EC 3.1.3.48]
  HBEGF (129514009): proheparin-binding EGF-like growth factor isoform X1 [K08523]
  NOD1 (129502786): nucleotide-binding oligomerization domain-containing protein 1 [K08727]
  CXCL8 (129520383): interleukin-8 [K10030]
  CCL5 (129516189): C-C motif chemokine 5 isoform X1 [K12499]
